TCA cycle in Candidatus Vallotia cooleyia

Genome GCF_020541305.1 (Betaproteobacteria); 12 of 16 orthologous groups present.

- GltA, Citrate synthase (COG0372; EC 2.3.3.16): GJV44_RS02980 (WP_226806281.1, 433 aa)
  oxaloacetate + acetyl-CoA + H2O = citrate + CoA + H(+)
- AcnA, Aconitase A (COG1048; EC 4.2.1.3): GJV44_RS03020 (WP_226806289.1, 904 aa)
  citrate = D-threo-isocitrate
- Icd, Isocitrate dehydrogenase (COG0538; EC 1.1.1.42): GJV44_RS01775 (WP_226806781.1, 417 aa)
  D-threo-isocitrate + NADP(+) = 2-oxoglutarate + CO2 + NADPH
- LeuB, Isocitrate dehydrogenase (COG0473; EC 1.1.1.42): GJV44_RS02965 (WP_226806278.1, 357 aa)
  D-threo-isocitrate + NADP(+) = 2-oxoglutarate + CO2 + NADPH
- SucA, 2-oxoglutarate dehydrogenase complex, dehydrogenase (E1) component (COG0567; EC 1.2.4.2): GJV44_RS00650 (WP_226806596.1, 951 aa)
  N(6)-[(R)-lipoyl]-L-lysyl-[protein] + 2-oxoglutarate + H(+) = N(6)-[(R)-S(8)-succinyldihydrolipoyl]-L-lysyl-[protein] + CO2
- SucD, Succinyl-CoA synthetase, alpha subunit (COG0074; EC 6.2.1.5): GJV44_RS03580 (WP_226806373.1, 293 aa)
  succinate + ATP + CoA = succinyl-CoA + ADP + phosphate
- SucC, Succinyl-CoA synthetase, beta subunit (COG0045; EC 6.2.1.5): GJV44_RS03585 (WP_226806374.1, 388 aa)
  succinate + ATP + CoA = succinyl-CoA + ADP + phosphate
- SdhA, Succinate dehydrogenase, flavoprotein subunit (COG1053; EC 1.3.5.1): GJV44_RS02995 (WP_226806284.1, 591 aa)
  a quinone + succinate = fumarate + a quinol
- SdhB/FrdB, Succinate dehydrogenase, Fe-S protein subunit (COG0479; EC 1.3.5.1): GJV44_RS02990 (WP_226806283.1, 234 aa)
  a quinone + succinate = fumarate + a quinol
- TtdA, Fumarate hydratase class I, N-terminal domain (COG1951; EC 4.2.1.2): GJV44_RS02625 (WP_226806209.1, 507 aa)
  (S)-malate = fumarate + H2O
- FumA, Fumarate hydratase class I, C-terminal domain (COG1838; EC 4.2.1.2): GJV44_RS02625 (WP_226806209.1, 507 aa)
  (S)-malate = fumarate + H2O
- Mdh, Malate dehydrogenase (COG0039; EC 1.1.1.37): GJV44_RS03015 (WP_226806288.1, 326 aa)
  (S)-malate + NAD(+) = oxaloacetate + NADH + H(+)
Not found in this genome: AcnB (COG1049), IcdM (COG2838), FumC (COG0114), AllD (COG2055)
